Organism: Aliidiomarina sanyensis. Proteins placed by automatic annotation (unreviewed entries).

Member: phosphatidylglycerol--prolipoprotein diacylglyceryl transferase (EC 2.5.1.145). Genes: lgt (CWE11_06855, A0A432WIF8)
  L-cysteinyl-[prolipoprotein] + a 1,2-diacyl-sn-glycero-3-phospho-(1'-sn-glycerol) = an S-1,2-diacyl-sn-glyceryl-L-cysteinyl-[prolipoprotein] + sn-glycerol 1-phosphate + H(+) [RHEA:56712]

Pathway: lipoprotein biosynthesis (diacylglyceryl transfer) (protein modification) in Aliidiomarina sanyensis.
